Protein neddylation in Pelagomonas calceolata

Class: Protein modification. Proteins placed by automatic annotation (unreviewed entries).

Other members. Genes: PECAL_1P31940 (A0A8J2S875), PECAL_4P12320 (A0A8J2SUH3)
